Pathway: Porphyrin metabolism - Methanoregula formicica
KEGG pathway mfo00860
Organism: Methanoregula formicica (Prokaryotes > Archaea > Methanobacteriota > Methanoregula)
Derived from the reference map by orthology, which does not show that the pathway is active here.
Class: Metabolism > Metabolism of cofactors and vitamins

[Cobalamin biosynthesis, anaerobic, uroporphyrinogen III => sirohydrochlorin => cobyrinate a,c-diamide (module M00924, partly present)]
1) Uroporphyrinogen III => Precorrin 2. 2 S-Adenosyl-L-methionine + Uroporphyrinogen III <=> 2 S-Adenosyl-L-homocysteine + Precorrin 2 (R03194, EC 2.1.1.107). Catalysed by uroporphyrin-III C-methyltransferase: Metfor_1836.
2) Precorrin 2 => Sirohydrochlorin. Precorrin 2 + NAD+ <=> Sirohydrochlorin + NADH + H+ (R03947, EC 1.3.1.76). Catalysed by precorrin-2 dehydrogenase: Metfor_1848.
3) Sirohydrochlorin => Cobalt-sirohydrochlorin. Sirohydrochlorin + Cobalt ion <=> Cobalt-sirohydrochlorin + 2 H+ (R05807, EC 4.99.1.3). Catalysed by sirohydrochlorin cobalto/nickelchelatase: Metfor_1750.
4) Cobalt-sirohydrochlorin => Cobalt-factor III. Cobalt-sirohydrochlorin + S-Adenosyl-L-methionine <=> Cobalt-factor III + S-Adenosyl-L-homocysteine (R05808, EC 2.1.1.151). Catalysed by precorrin-2/cobalt-factor-2 C20-methyltransferase: Metfor_1478.
5) Cobalt-factor III => Cobalt-precorrin 4. S-Adenosyl-L-methionine + Cobalt-factor III + Reduced acceptor <=> S-Adenosyl-L-homocysteine + Cobalt-precorrin 4 + Acceptor (R11580, EC 2.1.1.272). Catalysed by precorrin-3B C17-methyltransferase / cobalt-factor III methyltransferase: Metfor_1475.
6) Cobalt-precorrin 4 => Cobalt-precorrin 5A. Cobalt-precorrin 4 + S-Adenosyl-L-methionine <=> Cobalt-precorrin 5A + S-Adenosyl-L-homocysteine (R05810, EC 2.1.1.271). Catalysed by precorrin-4/cobalt-precorrin-4 C11-methyltransferase: Metfor_1477.
7) Cobalt-precorrin 5A => Cobalt-precorrin 5B. Cobalt-precorrin 5A + H2O <=> Cobalt-precorrin 5B + Acetaldehyde (R07772, EC 3.7.1.12). Catalysed by cobalt-precorrin 5A hydrolase: Metfor_1476.
8) Cobalt-precorrin 5B => Cobalt-precorrin 6. Cobalt-precorrin 5B + S-Adenosyl-L-methionine <=> Cobalt-precorrin 6 + S-Adenosyl-L-homocysteine (R07773, EC 2.1.1.195). Catalysed by cobalt-precorrin-5B (C1)-methyltransferase: Metfor_1473.
9) Cobalt-precorrin 6 => Cobalt-dihydro-precorrin 6. Reaction R05812. No gene is listed for this step.
10) Cobalt-dihydro-precorrin 6 => Cobalt-precorrin 7. Cobalt-dihydro-precorrin 6 + S-Adenosyl-L-methionine <=> Cobalt-precorrin 7 + S-Adenosyl-L-homocysteine + CO2 (R07774, EC 2.1.1.196). Catalysed by cobalt-precorrin-6B (C15)-methyltransferase: Metfor_1479.
11) Cobalt-precorrin 7 => Cobalt-precorrin 8. Cobalt-precorrin 7 + S-Adenosyl-L-methionine <=> Cobalt-precorrin 8 + S-Adenosyl-L-homocysteine (R07775, EC 2.1.1.289). Catalysed by cobalt-precorrin-7 (C5)-methyltransferase: Metfor_1472.
12) Cobalt-precorrin 8 <=> Cobyrinate (R05814, EC 5.4.99.60). Catalysed by precorrin-8X/cobalt-precorrin-8 methylmutase: Metfor_1474.
13) Cobyrinate => Cob(II)yrinate a,c diamide. Cobyrinate + 2 L-Glutamine + 2 ATP + 2 H2O <=> Cob(II)yrinate a,c diamide + 2 L-Glutamate + 2 ADP + 2 Orthophosphate (R05815, EC 6.3.5.11). Catalysed by cobyrinic acid a,c-diamide synthase: Metfor_0921, Metfor_1658.

[Siroheme biosynthesis, glutamyl-tRNA => siroheme (module M00846, partly present)]
1) L-Glutamyl-tRNA(Glu) => (S)-4-Amino-5-oxopentanoate. L-Glutamyl-tRNA(Glu) + NADPH + H+ <=> (S)-4-Amino-5-oxopentanoate + tRNA(Glu) + NADP+ (R04109, EC 1.2.1.70). Catalysed by glutamyl-tRNA reductase: Metfor_1847.
2) (S)-4-Amino-5-oxopentanoate => 5-Aminolevulinate. 5-Aminolevulinate <=> (S)-4-Amino-5-oxopentanoate (R02272, EC 5.4.3.8). Catalysed by glutamate-1-semialdehyde 2,1-aminomutase: Metfor_1838.
3) 5-Aminolevulinate => Porphobilinogen. 2 5-Aminolevulinate <=> Porphobilinogen + 2 H2O (R00036, EC 4.2.1.24). Catalysed by porphobilinogen synthase: Metfor_1839.
4) Porphobilinogen => Hydroxymethylbilane. 4 Porphobilinogen + H2O <=> Hydroxymethylbilane + 4 Ammonia (R00084, EC 2.5.1.61). Catalysed by hydroxymethylbilane synthase: Metfor_1837.
5) Hydroxymethylbilane => Uroporphyrinogen III. Hydroxymethylbilane <=> Uroporphyrinogen III + H2O (R03165, EC 4.2.1.75). Catalysed by uroporphyrinogen-III synthase: Metfor_2673.
6) Uroporphyrinogen III => Precorrin 2. Reaction R03194 (Metfor_1836), as in step 1 of module M00924.
7) Precorrin 2 => Sirohydrochlorin. Reaction R03947 (Metfor_1848), as in step 2 of module M00924.
8) Sirohydrochlorin => Siroheme. Reaction R02864. No gene is listed for this step.

[Cobalamin biosynthesis, aerobic, uroporphyrinogen III => precorrin 2 => cobyrinate a,c-diamide (module M00925, partly present)]
1) Uroporphyrinogen III => Precorrin 2. Reaction R03194 (Metfor_1836), as in step 1 of module M00924.
2) Precorrin 2 => Precorrin 3A. S-Adenosyl-L-methionine + Precorrin 2 <=> S-Adenosyl-L-homocysteine + Precorrin 3A + H+ (R03948, EC 2.1.1.130). Catalysed by precorrin-2/cobalt-factor-2 C20-methyltransferase: Metfor_1478.
3) Precorrin 3A => Precorrin 3B. Reaction R05217. No gene is listed for this step.
4) Precorrin 3B => Precorrin 4. S-Adenosyl-L-methionine + Precorrin 3B <=> S-Adenosyl-L-homocysteine + Precorrin 4 (R05180, EC 2.1.1.131). Catalysed by precorrin-3B C17-methyltransferase / cobalt-factor III methyltransferase: Metfor_1475.
5) Precorrin 4 => Precorrin 5. S-Adenosyl-L-methionine + Precorrin 4 <=> S-Adenosyl-L-homocysteine + Precorrin 5 (R05181, EC 2.1.1.133). Catalysed by precorrin-4/cobalt-precorrin-4 C11-methyltransferase: Metfor_1477.
6) Precorrin 5 => Precorrin 6X. Reaction R05219. No gene is listed for this step.
7) Precorrin 6X => Precorrin 6Y. Reaction R05150. No gene is listed for this step.
8) Precorrin 6Y => Precorrin 8X. Reaction R05149. No gene is listed for this step.
9) Precorrin 8X <=> Hydrogenobyrinate (R05177, EC 5.4.99.61). Catalysed by precorrin-8X/cobalt-precorrin-8 methylmutase: Metfor_1474.
10) Hydrogenobyrinate => Hydrogenobyrinate a,c diamide. Hydrogenobyrinate + 2 L-Glutamine + 2 ATP + 2 H2O <=> Hydrogenobyrinate a,c diamide + 2 Orthophosphate + 2 L-Glutamate + 2 ADP (R05224, EC 6.3.5.9). Catalysed by cobyrinic acid a,c-diamide synthase: Metfor_0921, Metfor_1658.
11) Hydrogenobyrinate a,c diamide => Cob(II)yrinate a,c diamide. Hydrogenobyrinate a,c diamide + Cobalt ion + ATP + H2O <=> Cob(II)yrinate a,c diamide + Orthophosphate + ADP + H+ (R05227, EC 6.6.1.2). Catalysed by cobaltochelatase CobN: Metfor_0847, Metfor_0890.

[Coenzyme F430 biosynthesis, sirohydrochlorin => coenzyme F430 (module M00836, partly present)]
1) Sirohydrochlorin => Nickel-sirohydrochlorin. Sirohydrochlorin + Nickel(2+) <=> Nickel-sirohydrochlorin + 2 H+ (R11626, EC 4.99.1.11). Catalysed by sirohydrochlorin cobalto/nickelchelatase: Metfor_1750.
2) Nickel-sirohydrochlorin => Nickel-sirohydrochlorin a,c-diamide. Nickel-sirohydrochlorin + 2 ATP + 2 L-Glutamine + 2 H2O <=> Nickel-sirohydrochlorin a,c-diamide + 2 ADP + 2 L-Glutamate + 2 Orthophosphate (R11627, EC 6.3.5.12). Catalysed by Ni-sirohydrochlorin a,c-diamide synthase: Metfor_1747.
3) Nickel-sirohydrochlorin a,c-diamide => 15,17(3)-Seco-F430-17(3)-acid. ATP + Nickel-sirohydrochlorin a,c-diamide + 3 Reduced acceptor + H2O <=> ADP + Orthophosphate + 15,17(3)-Seco-F430-17(3)-acid + 3 Acceptor (R11628, EC 6.3.3.7). Catalysed by Ni-sirohydrochlorin a,c-diamide reductive cyclase subunit CfbD: Metfor_1748.
4) 15,17(3)-Seco-F430-17(3)-acid => Coenzyme F430. 15,17(3)-Seco-F430-17(3)-acid + ATP <=> Coenzyme F430 + ADP + Orthophosphate (R11629, EC 6.4.1.9). Catalysed by coenzyme F430 synthetase: Metfor_1749.

[Further reactions]
- L-Glutamate => L-Glutamyl-tRNA(Glu). tRNA(Glu) + L-Glutamate + ATP <=> L-Glutamyl-tRNA(Glu) + Diphosphate + AMP (R05578, EC 6.1.1.17). Catalysed by glutamyl-tRNA synthetase: Metfor_0500.
- Adenosyl cobyrinate a,c diamide => Adenosyl cobyrinate hexaamide. Adenosyl cobyrinate a,c diamide + 4 L-Glutamine + 4 ATP + 4 H2O <=> Adenosyl cobyrinate hexaamide + 4 L-Glutamate + 4 Orthophosphate + 4 ADP (R05225, EC 6.3.5.10). Catalysed by adenosylcobyric acid synthase: Metfor_1073.
- Adenosyl cobyrinate hexaamide => Adenosyl cobinamide. ATP + Adenosyl cobyrinate hexaamide + (R)-1-Aminopropan-2-ol <=> ADP + Orthophosphate + Adenosyl cobinamide (R07302, EC 6.3.1.10). Catalysed by adenosylcobinamide-phosphate synthase: Metfor_0172.
- Adenosyl cobyrinate hexaamide => Adenosyl cobinamide phosphate. Adenosyl cobyrinate hexaamide + D-1-Aminopropan-2-ol O-phosphate + ATP <=> Adenosyl cobinamide phosphate + ADP + Orthophosphate (R06529, EC 6.3.1.10). Catalysed by adenosylcobinamide-phosphate synthase: Metfor_0172.
- Adenosyl cobinamide phosphate => Adenosine-GDP-cobinamide. Adenosyl cobinamide phosphate + GTP <=> Adenosine-GDP-cobinamide + Diphosphate (R05222, EC 2.7.7.62). Catalysed by adenosylcobinamide-phosphate guanylyltransferase: Metfor_1763.
- Adenosine-GDP-cobinamide + alpha-Ribazole => Cobamide coenzyme. Cobamide coenzyme + GMP <=> Adenosine-GDP-cobinamide + alpha-Ribazole (R05223, EC 2.7.8.26). Catalysed by adenosylcobinamide-GDP ribazoletransferase: Metfor_2509.
- Protoporphyrin => Magnesium protoporphyrin. ATP + Protoporphyrin + Magnesium cation + H2O <=> ADP + Orthophosphate + Magnesium protoporphyrin + 2 H+ (R03877, EC 6.6.1.1). Catalysed by magnesium chelatase subunit D: Metfor_0846.
- Fe2+ => Fe3+. Oxygen + 4 Fe2+ + 4 H+ <=> 4 Fe3+ + 2 H2O (R00078, EC 1.16.3.1). Catalysed by bacterioferritin: Metfor_2109.
- Adenosyl cobinamide => Adenosyl cobyrinate hexaamide. Adenosyl cobyrinate hexaamide + (R)-1-Aminopropan-2-ol <=> Adenosyl cobinamide + H2O (R05226, EC 3.5.1.90). Catalysed by adenosylcobinamide hydrolase: Metfor_0011, Metfor_0922.
- L-Threonine O-3-phosphate => D-1-Aminopropan-2-ol O-phosphate. L-Threonine O-3-phosphate <=> D-1-Aminopropan-2-ol O-phosphate + CO2 (R06530, EC 4.1.1.81). Catalysed by threonine-phosphate decarboxylase: Metfor_1764.

[Other genes on the map]
- [EC:6.6.1.1]
- Metfor_0883: magnesium chelatase ATPase subunit
